5-methoxycarbonylmethyl-2-thiouridine-tRNA biosynthesis in Emergomyces pasteurianus Ep9510

Class: tRNA modification. Proteins placed by automatic annotation (unreviewed entries).

Member: molybdopterin synthase sulfurtransferase (EC 2.8.1.11); molybdopterin-synthase adenylyltransferase (EC 2.7.7.80). Genes: uba4 (AJ78_08917, A0A1J9Q3S0)
  [molybdopterin-synthase sulfur-carrier protein]-C-terminal Gly-Gly-AMP + S-sulfanyl-L-cysteinyl-[cysteine desulfurase] + AH2 = [molybdopterin-synthase sulfur-carrier protein]-C-terminal-Gly-aminoethanethioate + L-cysteinyl-[cysteine desulfurase] + A + AMP + 2 H(+) [RHEA:48612]
  [molybdopterin-synthase sulfur-carrier protein]-C-terminal Gly-Gly + ATP + H(+) = [molybdopterin-synthase sulfur-carrier protein]-C-terminal Gly-Gly-AMP + diphosphate [RHEA:43616]
Member: tRNA carboxymethyluridine synthase (EC 2.3.1.311). Genes: AJ78_05537 (A0A1J9Q1P7)
  uridine(34) in tRNA + acetyl-CoA + S-adenosyl-L-methionine + H2O = 5-(carboxymethyl)uridine(34) in tRNA + 5'-deoxyadenosine + L-methionine + CoA + 2 H(+) [RHEA:61020]
Other members. Genes: NCS6 (AJ78_03317, A0A1J9PJ44), AJ78_03074 (A0A1J9PJW0), AJ78_01958 (A0A1J9PNJ3), AJ78_04407 (A0A1J9Q533), AJ78_06726 (A0A1J9Q973), NCS2 (AJ78_02064, A0A1J9QPU3), AJ78_01116 (A0A1J9QUC3)
